Peptide metabolism in Bacteroides uniformis ERR2230138
Subsystem of AGORA2 Bacteroides uniformis ERR2230138, a genome-scale metabolic model of Bacteroides uniformis ERR2230138, version 2.01. It holds 18 reactions and 5 genes.

- L-alanyl-L-aspartate + H2O <=> L-alanine + L-aspartate in the cytosol. Hydrolysis of L-alanyl-L-aspartate (EC 3.4.11.23), encoded by (ERR2230138.contigs.RAST.CDS.2048 or ERR2230138.contigs.RAST.CDS.1296) or (ERR2230138.contigs.RAST.CDS.446 or ERR2230138.contigs.RAST.CDS.1797) or ERR2230138.contigs.RAST.CDS.3252.
- L-alanyl-L-glutamine + H2O <=> L-alanine + L-glutamine in the cytosol. Hydrolysis of L-alanyl-L-glutamine (EC 3.4.11.23), encoded by (ERR2230138.contigs.RAST.CDS.2048 or ERR2230138.contigs.RAST.CDS.1296) or (ERR2230138.contigs.RAST.CDS.1797 or ERR2230138.contigs.RAST.CDS.446) or ERR2230138.contigs.RAST.CDS.3252.
- L-alanyl-L-glutamate + H2O <=> L-alanine + L-glutamate in the cytosol. Hydrolysis of L-alanyl-L-glutamate (EC 3.4.11.23), encoded by (ERR2230138.contigs.RAST.CDS.1296 or ERR2230138.contigs.RAST.CDS.2048) or (ERR2230138.contigs.RAST.CDS.446 or ERR2230138.contigs.RAST.CDS.1797) or ERR2230138.contigs.RAST.CDS.3252.
- L-alanylglycine + H2O <=> L-alanine + Glycine in the cytosol. Hydrolysis of L-alanylglycine (EC 3.4.11.23), encoded by (ERR2230138.contigs.RAST.CDS.2048 or ERR2230138.contigs.RAST.CDS.1296) or (ERR2230138.contigs.RAST.CDS.1797 or ERR2230138.contigs.RAST.CDS.446) or ERR2230138.contigs.RAST.CDS.3252.
- L-alanyl-L-histidine + H2O <=> L-alanine + L-histidine in the cytosol. Hydrolysis of L-alanyl-L-histidine (EC 3.4.11.23), encoded by (ERR2230138.contigs.RAST.CDS.2048 or ERR2230138.contigs.RAST.CDS.1296) or (ERR2230138.contigs.RAST.CDS.446 or ERR2230138.contigs.RAST.CDS.1797) or ERR2230138.contigs.RAST.CDS.3252.
- L-alanyl-L-leucine + H2O <=> L-alanine + L-leucine in the cytosol. Hydrolysis of L-alanyl-L-leucine (EC 3.4.11.23), encoded by (ERR2230138.contigs.RAST.CDS.2048 or ERR2230138.contigs.RAST.CDS.1296) or (ERR2230138.contigs.RAST.CDS.446 or ERR2230138.contigs.RAST.CDS.1797) or ERR2230138.contigs.RAST.CDS.3252.
- L-alanyl-L-threonine + H2O <=> L-alanine + L-threonine in the cytosol. Hydrolysis of L-alanyl-L-threonine (EC 3.4.11.23), encoded by (ERR2230138.contigs.RAST.CDS.1296 or ERR2230138.contigs.RAST.CDS.2048) or (ERR2230138.contigs.RAST.CDS.1797 or ERR2230138.contigs.RAST.CDS.446) or ERR2230138.contigs.RAST.CDS.3252.
- H2O + L-methionyl-L-alanine <=> L-alanine + L-methionine in the cytosol. Hydrolysis of L-methionyl-L-alanine (EC 3.4.11.23), encoded by (ERR2230138.contigs.RAST.CDS.1296 or ERR2230138.contigs.RAST.CDS.2048) or (ERR2230138.contigs.RAST.CDS.1797 or ERR2230138.contigs.RAST.CDS.446) or ERR2230138.contigs.RAST.CDS.3252.
- Glycyl-L-methionine + H2O <=> Glycine + L-methionine in the cytosol. Hydrolysis of Glycyl-L-methionine (EC 3.4.11.23), encoded by (ERR2230138.contigs.RAST.CDS.1296 or ERR2230138.contigs.RAST.CDS.2048) or (ERR2230138.contigs.RAST.CDS.1797 or ERR2230138.contigs.RAST.CDS.446) or ERR2230138.contigs.RAST.CDS.3252.
- Glycyl-L-asparagine + H2O <=> L-asparagine + Glycine in the cytosol. Hydrolysis of Glycyl-L-asparagine (EC 3.4.11.23), encoded by (ERR2230138.contigs.RAST.CDS.2048 or ERR2230138.contigs.RAST.CDS.1296) or (ERR2230138.contigs.RAST.CDS.446 or ERR2230138.contigs.RAST.CDS.1797) or ERR2230138.contigs.RAST.CDS.3252.
- Glycyl-L-aspartate + H2O <=> L-aspartate + Glycine in the cytosol. Hydrolysis of Glycyl-L-aspartate (EC 3.4.11.23), encoded by (ERR2230138.contigs.RAST.CDS.2048 or ERR2230138.contigs.RAST.CDS.1296) or (ERR2230138.contigs.RAST.CDS.1797 or ERR2230138.contigs.RAST.CDS.446) or ERR2230138.contigs.RAST.CDS.3252.
- Glycyl-L-glutamine + H2O <=> L-glutamine + Glycine in the cytosol. Hydrolysis of Glycyl-L-glutamine (EC 3.4.11.23), encoded by (ERR2230138.contigs.RAST.CDS.2048 or ERR2230138.contigs.RAST.CDS.1296) or (ERR2230138.contigs.RAST.CDS.446 or ERR2230138.contigs.RAST.CDS.1797) or ERR2230138.contigs.RAST.CDS.3252.
- Glycyl-L-glutamate + H2O <=> L-glutamate + Glycine in the cytosol. Hydrolysis of Glycyl-L-glutamate (EC 3.4.11.23), encoded by (ERR2230138.contigs.RAST.CDS.2048 or ERR2230138.contigs.RAST.CDS.1296) or (ERR2230138.contigs.RAST.CDS.446 or ERR2230138.contigs.RAST.CDS.1797) or ERR2230138.contigs.RAST.CDS.3252.
- Glycylleucine + H2O <=> Glycine + L-leucine in the cytosol. Hydrolysis of Glycylleucine (EC 3.4.11.2), encoded by (ERR2230138.contigs.RAST.CDS.1296 or ERR2230138.contigs.RAST.CDS.2048) or (ERR2230138.contigs.RAST.CDS.1797 or ERR2230138.contigs.RAST.CDS.446) or ERR2230138.contigs.RAST.CDS.3252.
- Glycylphenylalanine + H2O <=> Glycine + L-phenylalanine in the cytosol. Hydrolysis of Glycylphenylalanine (EC 3.4.11.2), encoded by (ERR2230138.contigs.RAST.CDS.1296 or ERR2230138.contigs.RAST.CDS.2048) or (ERR2230138.contigs.RAST.CDS.446 or ERR2230138.contigs.RAST.CDS.1797) or ERR2230138.contigs.RAST.CDS.3252.
- Glycylproline + H2O <=> Glycine + L-proline in the cytosol. Hydrolysis of Prolylglycine (EC 3.4.13.18), encoded by (ERR2230138.contigs.RAST.CDS.1296 or ERR2230138.contigs.RAST.CDS.2048) or (ERR2230138.contigs.RAST.CDS.1797 or ERR2230138.contigs.RAST.CDS.446) or ERR2230138.contigs.RAST.CDS.3252.
- Glycyl-L-tyrosine + H2O <=> Glycine + L-tyrosine in the cytosol. Hydrolysis of Glycyl-L-tyrosine (EC 3.4.11.23), encoded by (ERR2230138.contigs.RAST.CDS.2048 or ERR2230138.contigs.RAST.CDS.1296) or (ERR2230138.contigs.RAST.CDS.446 or ERR2230138.contigs.RAST.CDS.1797) or ERR2230138.contigs.RAST.CDS.3252.
- Gly-Cys + H2O => L-cysteine + Glycine in the cytosol. Gly-Cys aminopeptidase, encoded by (ERR2230138.contigs.RAST.CDS.1296 or ERR2230138.contigs.RAST.CDS.2048) or (ERR2230138.contigs.RAST.CDS.1797 or ERR2230138.contigs.RAST.CDS.446) or ERR2230138.contigs.RAST.CDS.3252.

Genes: ERR2230138.contigs.RAST.CDS.2048, ERR2230138.contigs.RAST.CDS.1296, ERR2230138.contigs.RAST.CDS.446, ERR2230138.contigs.RAST.CDS.1797, ERR2230138.contigs.RAST.CDS.3252